Target: Upf1
Organism: Rattus norvegicus (translated from human by orthology)
Evidence: text mining, prediction, high-throughput screens or automatic expansion of pathway diagrams; not curated as such by hand
Identifier: A0A0U1RS25

Text-mined or predicted regulation:
Transcription factors without a cited paper, each regulates transcription of Upf1: A0A8I5ZMQ8, Egr1, Esr1, Ets1, Foxa1, Foxp1, Hnf4a [PAZAR, DoRothEA confidence D]; Bhlhe40, Esr2, Etv1, Foxp2, Kdm5b, Nr2f1, Pax5, Snai2, Srebf2, Thap1, Zfp644 [ReMap, DoRothEA confidence D]; E2f4 [ARACNe-GTEx, PAZAR, DoRothEA confidence D]; Tcf3 [ARACNe-GTEx, ReMap, DoRothEA confidence C]; Tfap2c [HOCOMOCO, PAZAR, DoRothEA confidence C]